Redox homeostasis > ascorbate-based redox regulation > ascorbate metabolism > ascorbate transporter
Saccharum spontaneum, MapMan bin assignment (PLAZA 5.0)

Identifier: 10.5.6.3
Parent bin: Redox homeostasis > ascorbate-based redox regulation > ascorbate metabolism

Genes assigned to this bin (5):
- Sspon.03G0016410-1A
- Sspon.03G0016410-2C
- Sspon.03G0016410-3D
- Sspon.03G0033360-1B
- Sspon.03G0033360-2C
